Organism: Bifidobacterium vansinderenii. Proteins placed by automatic annotation (unreviewed entries).

Sub-pathway: CoA from (R)-pantothenate
Step 1 of 5: pantothenate kinase (EC 2.7.1.33). Genes: coaX (Tam10B_0348, A0A229W0G7)
  (R)-pantothenate + ATP = (R)-4'-phosphopantothenate + ADP + H(+) [RHEA:16373]
Step 3 of 5: phosphopantothenoylcysteine decarboxylase (EC 4.1.1.36); phosphopantothenate--cysteine ligase (CTP) (EC 6.3.2.5). Genes: coaBC (Tam10B_0347, A0A229W0E2)
  N-[(R)-4-phosphopantothenoyl]-L-cysteine + H(+) = (R)-4'-phosphopantetheine + CO2 [RHEA:16793]
  (R)-4'-phosphopantothenate + L-cysteine + CTP = N-[(R)-4-phosphopantothenoyl]-L-cysteine + CMP + diphosphate + H(+) [RHEA:19397]
Step 4 of 5: pantetheine-phosphate adenylyltransferase (EC 2.7.7.3). Genes: coaD (Tam10B_1042, A0A229VYL2)
  (R)-4'-phosphopantetheine + ATP + H(+) = 3'-dephospho-CoA + diphosphate [RHEA:19801]
Step 5 of 5: dephospho-CoA kinase (EC 2.7.1.24). Genes: coaE (Tam10B_2392, A0A229VUS7)
  3'-dephospho-CoA + ATP = ADP + CoA + H(+) [RHEA:18245]

Pathway: coenzyme A biosynthesis (cofactor biosynthesis) in Bifidobacterium vansinderenii.
